NAD metabolism in Lysinibacillus sphaericus OT4b49
Subsystem of AGORA2 Lysinibacillus sphaericus OT4b49, a genome-scale metabolic model of Lysinibacillus sphaericus OT4b49, version 2.01. It holds 15 reactions and 16 genes.
Reactions are grouped by the subsystem they have in other AGORA2 strains.

- L-aspartate + H2O + O2 → Hydrogen peroxide + Ammonium + Oxaloacetate in the cytoplasm. L-aspartate oxidase (EC 1.4.3.16), encoded by Lysinibacillus_sphaericus_OT4b49__.RAST.CDS.3053.
- L-aspartate + Fumarate → H+ + Iminoaspartate + Succinate in the cytoplasm. L-aspartate oxidase (EC 1.4.3.16), no gene assigned.
- Dihydroxyacetone phosphate + Iminoaspartate → 2 H2O + phosphate + quinolinate(2-) in the cytoplasm. quinolinate synthase (EC 4.1.99.-), encoded by Lysinibacillus_sphaericus_OT4b49__.RAST.CDS.3055.
- 2 H+ + 5-Phospho-alpha-D-ribose 1-diphosphate + quinolinate(2-) → CO2 + Nicotinate D-ribonucleotide + Diphosphate in the cytoplasm. Nicotinate-Nucleotide Diphosphorylase (Carboxylating) (EC 2.4.2.19), encoded by Lysinibacillus_sphaericus_OT4b49__.RAST.CDS.3054.
- ATP + H+ + Nicotinate D-ribonucleotide → Deamino-NAD+ + Diphosphate in the cytoplasm. Nicotinate-Nucleotide Adenylyltransferase (EC 2.7.7.1, 2.7.7.18), encoded by Lysinibacillus_sphaericus_OT4b49__.RAST.CDS.2627 or Lysinibacillus_sphaericus_OT4b49__.RAST.CDS.4247.
- ATP + Deamino-NAD+ + Ammonium → AMP + H+ + NAD+ + Diphosphate in the cytoplasm. NAD synthase (nh3) (EC 6.3.1.5, 6.3.5.1), encoded by Lysinibacillus_sphaericus_OT4b49__.RAST.CDS.3486.
- 5,6-Dimethylbenzimidazole + Nicotinate D-ribonucleotide → N1-(5-Phospho-alpha-D-ribosyl)-5,6-dimethylbenzimidazole + H+ + Nicotinate in the cytoplasm. Nicotinate-nucleotide dimethylbenzimidazole phosphoribosyltransferase (EC 2.4.2.21), encoded by Lysinibacillus_sphaericus_OT4b49__.RAST.CDS.527.
- H+ + Nicotinate + 5-Phospho-alpha-D-ribose 1-diphosphate → Nicotinate D-ribonucleotide + Diphosphate in the cytoplasm. NAPRTase (EC 2.4.2.11), encoded by Lysinibacillus_sphaericus_OT4b49__.RAST.CDS.4246 or Lysinibacillus_sphaericus_OT4b49__.RAST.CDS.3487.
- H2O + Nicotinate D-ribonucleotide → Nicotinate D-ribonucleoside + phosphate in the cytoplasm. Nicotinate D-Ribonucleotide Phosphohydrolase (EC 3.1.3.-, 3.1.3.5), encoded by Lysinibacillus_sphaericus_OT4b49__.RAST.CDS.1883 or Lysinibacillus_sphaericus_OT4b49__.RAST.CDS.849.
- H+ + Nicotinate + alpha-D-Ribose 1-phosphate ⇌ Nicotinate D-ribonucleoside + phosphate in the cytoplasm. nucleotide phosphatase (EC 2.4.2.1), encoded by Lysinibacillus_sphaericus_OT4b49__.RAST.CDS.1415 or Lysinibacillus_sphaericus_OT4b49__.RAST.CDS.1580 or Lysinibacillus_sphaericus_OT4b49__.RAST.CDS.623.
- L-aspartate + O2 → Hydrogen peroxide + H+ + Iminoaspartate in the cytoplasm. L-aspartate oxidase (EC 1.4.3.16), encoded by Lysinibacillus_sphaericus_OT4b49__.RAST.CDS.3053.
- ATP + NAD+ → ADP + H+ + NADP+ in the cytoplasm. NAD Kinase (EC 2.7.1.23), encoded by Lysinibacillus_sphaericus_OT4b49__.RAST.CDS.102.
- dTTP + NAD+ → dTDP + H+ + NADP+ in the cytoplasm. NAD kinase (dTTP) (EC 2.7.1.23), encoded by Lysinibacillus_sphaericus_OT4b49__.RAST.CDS.102.
- phosphate + N-Ribosylnicotinamide ⇌ H+ + Nicotinamide + alpha-D-Ribose 1-phosphate in the cytoplasm. Purine-Nucleoside Phosphorylase (EC 2.4.2.-, 2.4.2.1), encoded by Lysinibacillus_sphaericus_OT4b49__.RAST.CDS.623 or Lysinibacillus_sphaericus_OT4b49__.RAST.CDS.1580 or Lysinibacillus_sphaericus_OT4b49__.RAST.CDS.1415.
- H2O + Nicotinamide → Nicotinate + Ammonium in the cytoplasm. nicotinamidase (EC 3.5.1.19), encoded by Lysinibacillus_sphaericus_OT4b49__.RAST.CDS.4245.

Genes: Lysinibacillus_sphaericus_OT4b49__.RAST.CDS.3053, Lysinibacillus_sphaericus_OT4b49__.RAST.CDS.102, Lysinibacillus_sphaericus_OT4b49__.RAST.CDS.3486, Lysinibacillus_sphaericus_OT4b49__.RAST.CDS.4246, Lysinibacillus_sphaericus_OT4b49__.RAST.CDS.3487, Lysinibacillus_sphaericus_OT4b49__.RAST.CDS.4245, Lysinibacillus_sphaericus_OT4b49__.RAST.CDS.2627, Lysinibacillus_sphaericus_OT4b49__.RAST.CDS.4247, Lysinibacillus_sphaericus_OT4b49__.RAST.CDS.527, Lysinibacillus_sphaericus_OT4b49__.RAST.CDS.3054, Lysinibacillus_sphaericus_OT4b49__.RAST.CDS.1415, Lysinibacillus_sphaericus_OT4b49__.RAST.CDS.1580, Lysinibacillus_sphaericus_OT4b49__.RAST.CDS.623, Lysinibacillus_sphaericus_OT4b49__.RAST.CDS.1883, Lysinibacillus_sphaericus_OT4b49__.RAST.CDS.849, Lysinibacillus_sphaericus_OT4b49__.RAST.CDS.3055